Arginine biosynthesis in Brooklawnia sp. SH051

Genome GCF_030297015.1 (Actinomycetota); 11 of 12 orthologous groups present.

- ArgJ, Glutamate N-acetyltransferase (ornithine transacetylase) (COG1364; EC 2.3.1.1;EC 2.3.1.35): QUE25_RS01605 (WP_286266936.1, 383 aa)
  L-glutamate + acetyl-CoA = N-acetyl-L-glutamate + CoA + H(+); N(2)-acetyl-L-ornithine + L-glutamate = N-acetyl-L-glutamate + L-ornithine
- ArgB, N-acetylglutamate kinase (COG0548; EC 2.7.2.8): QUE25_RS01600 (WP_286266932.1, 303 aa)
  N-acetyl-L-glutamate + ATP = N-acetyl-L-glutamyl 5-phosphate + ADP
- ArgC, N-acetyl-gamma-glutamylphosphate reductase (COG0002; EC 1.2.1.38): QUE25_RS01610 (WP_286266939.1, 342 aa)
  N-acetyl-L-glutamate 5-semialdehyde + phosphate + NADP(+) = N-acetyl-L-glutamyl 5-phosphate + NADPH + H(+)
- ArgD, Acetylornithine aminotransferase (COG0160; EC 2.6.1.11): QUE25_RS03265 (WP_286267533.1, 446 aa), QUE25_RS08995 (WP_286264188.1, 430 aa), QUE25_RS11925 (WP_286265263.1, 464 aa)
  N(2)-acetyl-L-ornithine + 2-oxoglutarate = N-acetyl-L-glutamate 5-semialdehyde + L-glutamate
- ArgD, Acetylornithine aminotransferase (COG4992; EC 2.6.1.11;EC 2.6.1.17): QUE25_RS01595 (WP_286266931.1, 398 aa)
  N(2)-acetyl-L-ornithine + 2-oxoglutarate = N-acetyl-L-glutamate 5-semialdehyde + L-glutamate; N-succinyl-(2S,6S)-2,6-diaminopimelate + 2-oxoglutarate = (S)-2-succinylamino-6-oxoheptanedioate + L-glutamate
- ArgE, Acetylornithine deacetylase (COG0624; EC 3.5.1.16): QUE25_RS00415 (WP_286266496.1, 439 aa), QUE25_RS03215 (WP_286267513.1, 355 aa), QUE25_RS03920 (WP_286267764.1, 445 aa), QUE25_RS06645 (WP_286268351.1, 425 aa)
  N(2)-acetyl-L-ornithine + H2O = L-ornithine + acetate
- CarA, Carbamoylphosphate synthase small subunit (COG0505; EC 6.3.5.5): QUE25_RS14490 (WP_286266241.1, 377 aa)
  hydrogencarbonate + L-glutamine + 2 ATP + H2O = carbamoyl phosphate + L-glutamate + 2 ADP + phosphate + 2 H(+)
- CarB, Carbamoylphosphate synthase large subunit (COG0458; EC 6.3.5.5): QUE25_RS02145 (WP_286267132.1, 399 aa), QUE25_RS14495 (WP_286266243.1, 1107 aa)
  hydrogencarbonate + L-glutamine + 2 ATP + H2O = carbamoyl phosphate + L-glutamate + 2 ADP + phosphate + 2 H(+)
- ArgF, Ornithine carbamoyltransferase (COG0078; EC 2.1.3.3): QUE25_RS06190 (WP_286268269.1, 332 aa)
  carbamoyl phosphate + L-ornithine = L-citrulline + phosphate + H(+)
- ArgG, Argininosuccinate synthase (COG0137; EC 6.3.4.5): QUE25_RS07355 (WP_286268515.1, 477 aa)
  L-citrulline + L-aspartate + ATP = 2-(N(omega)-L-arginino)succinate + AMP + diphosphate + H(+)
- ArgH, Argininosuccinate lyase (COG0165; EC 4.3.2.1): QUE25_RS01585 (WP_286266926.1, 479 aa)
  2-(N(omega)-L-arginino)succinate = fumarate + L-arginine
Not found in this genome: ArgA (COG1246)
